# Slc47a1
Organism: Mus musculus (translated from human by orthology)
Identifier: Q8K0H1
Protein name: Multidrug and toxin extrusion protein 1

Regulation collected from pathway and interaction resources:
Sp1 activates Slc47a1 [SPIKE; PMID 17855482]
Ar (Androgen receptor) regulates transcription of Slc47a1 [HTRIdb; PMID 20610535]